Organism: Bacteroides graminisolvens DSM 19988 = JCM 15093
Category: Metabolite Pathway / Metabolic
Propagated by homology from SMP0002110

Proteins:
ATP-dependent 6-phosphofructokinase; Ribokinase; Fructose-bisphosphate aldolase; Pyruvate dehydrogenase

Genes in the diagram:
pfkA, JCM15093_1226, JCM15093_3288

Compounds and other labels in the diagram:
Adenosine diphosphate; Adenosine triphosphate; D-Erythrose 4-phosphate; D-Sedoheptulose 7-phosphate; Glycerone phosphate; Hydrogen Ion; Phosphate; Sedoheptulose 1,7-bisphosphate

Summary:
Sedoheptulose bisphospate bypass pathway demonstrates a series of reaction that form D-Erythrose 4-phosphate for pentose phosphate pathway and glycerone phosphate for glycolysis and pyruvate dehydrogenase pathway. D-Sedoheptulose 7-phosphate is obtained from pentose phosphate pathway, which later converted to sedoheptulose 1,7-bisphosphate via 6-phosphofructokinase-1. Fructose-bisphosphate aldolase class 2 catalyzes sedoheptulose 1,7-bisphosphate to form D-Erythrose 4-phosphate and pyruvate dehydrogenase.

Pathway: Sedoheptulose Bisphosphate Bypass (SMP0486747)